Chorismate biosynthesis in Succinatimonas hippei YIT 12066

Class: Metabolic intermediate biosynthesis. Proteins placed by automatic annotation (unreviewed entries).

Sub-pathway: chorismate from D-erythrose 4-phosphate and phosphoenolpyruvate
Step 1 of 7: 3-deoxy-7-phosphoheptulonate synthase (EC 2.5.1.54). Genes: HMPREF9444_01877 (E8LM92)
  D-erythrose 4-phosphate + phosphoenolpyruvate + H2O = 7-phospho-2-dehydro-3-deoxy-D-arabino-heptonate + phosphate [RHEA:14717]
Step 2 of 7: 3-dehydroquinate synthase (EC 4.2.3.4). Genes: aroB (HMPREF9444_00063, E8LHA5)
  7-phospho-2-dehydro-3-deoxy-D-arabino-heptonate = 3-dehydroquinate + phosphate [RHEA:21968]
Step 3 of 7: 3-dehydroquinate dehydratase (EC 4.2.1.10). Genes: aroQ (HMPREF9444_01409, E8LL04)
  3-dehydroquinate = 3-dehydroshikimate + H2O [RHEA:21096]
Step 4 of 7: shikimate dehydrogenase (NADP(+)) (EC 1.1.1.25). Genes: aroE (HMPREF9444_00102, E8LHE3)
  shikimate + NADP(+) = 3-dehydroshikimate + NADPH + H(+) [RHEA:17737]
Step 5 of 7: shikimate kinase (EC 2.7.1.71). Genes: aroK (HMPREF9444_00064, E8LHA6)
  shikimate + ATP = 3-phosphoshikimate + ADP + H(+) [RHEA:13121]
Step 6 of 7: 3-phosphoshikimate 1-carboxyvinyltransferase (EC 2.5.1.19). Genes: aroA (HMPREF9444_01935, E8LME7)
  3-phosphoshikimate + phosphoenolpyruvate = 5-O-(1-carboxyvinyl)-3-phosphoshikimate + phosphate [RHEA:21256]
Step 7 of 7: chorismate synthase (EC 4.2.3.5). Genes: aroC (HMPREF9444_01592, E8LLH9)
  5-O-(1-carboxyvinyl)-3-phosphoshikimate = chorismate + phosphate [RHEA:21020]
